Organism: Aegilops tauschii
Source: MapMan bin assignment (PLAZA 5.0)

Genes assigned to this bin (1):
- AET1Gv20594800

MapMan bin: RNA biosynthesis > RNA polymerase II-dependent transcription > RNA polymerase-II phosphorylation/dephosphorylation > group-II phosphatase
Identifier: 15.3.2.3
Parent bin: RNA biosynthesis > RNA polymerase II-dependent transcription > RNA polymerase-II phosphorylation/dephosphorylation
